Predicted complex ADNP-EHMT1-EHMT2-GAGE2D and others
Organism: Homo sapiens
Complex Portal accession: CPX-12710

Components:
1. XAGE3 (X antigen family member 3, UniProt Q8WTP9)
2. ZNF462 (Zinc finger protein 462, UniProt Q96JM2)
3. EHMT2 (Histone-lysine N-methyltransferase EHMT2, UniProt Q96KQ7)
4. ADNP (Activity-dependent neuroprotector homeobox protein, UniProt Q9H2P0)
5. ZNF644 (Zinc finger protein 644, UniProt Q9H582)
6. EHMT1 (Histone-lysine N-methyltransferase EHMT1, UniProt Q9H9B1)
7. GAGE2D (G antigen 2D, UniProt Q9UEU5)

hu.MAP: huMAP3_00075.1
Evidence: machine learning method evidence used in automatic assertion (ECO:0008004)